L-tryptophan biosynthesis in Acinetobacter stercoris

Class: Amino-acid biosynthesis. Proteins placed by automatic annotation (unreviewed entries).

Sub-pathway: L-tryptophan from chorismate
Step 1 of 5: anthranilate synthase (EC 4.1.3.27). Genes: trpE (KPC_2991, A0A2U3N2F0)
  chorismate + L-glutamine = anthranilate + pyruvate + L-glutamate + H(+) [RHEA:21732]
Step 2 of 5: anthranilate phosphoribosyltransferase (EC 2.4.2.18). Genes: trpD_1 (KPC_1627, A0A2U3MYR4)
  N-(5-phospho-beta-D-ribosyl)anthranilate + diphosphate = 5-phospho-alpha-D-ribose 1-diphosphate + anthranilate [RHEA:11768]
Step 3 of 5: phosphoribosylanthranilate isomerase (EC 5.3.1.24). Genes: trpF (KPC_2193, A0A2U3N058)
  N-(5-phospho-beta-D-ribosyl)anthranilate = 1-(2-carboxyphenylamino)-1-deoxy-D-ribulose 5-phosphate [RHEA:21540]
Step 4 of 5: indole-3-glycerol-phosphate synthase (EC 4.1.1.48). Genes: trpC (KPC_1628, A0A2U3MYE5)
  1-(2-carboxyphenylamino)-1-deoxy-D-ribulose 5-phosphate + H(+) = (1S,2R)-1-C-(indol-3-yl)glycerol 3-phosphate + CO2 + H2O [RHEA:23476]
Step 5 of 5: tryptophan synthase (EC 4.2.1.20). Genes: trpB_1 (KPC_2059, A0A2U3MZN9), trpB_2 (KPC_2192, A0A2U3N043), trpA_1 (KPC_2680, A0A2U3N1G2), trpB_3 (KPC_2681, A0A2U3N1J7), trpA_2 (KPC_2781, A0A2U3N1U4)
  (1S,2R)-1-C-(indol-3-yl)glycerol 3-phosphate + L-serine = D-glyceraldehyde 3-phosphate + L-tryptophan + H2O [RHEA:10532]
